Murein Recycling in Alcanivorax pacificus W11 5
Subsystem of EMBL GEMs Alcanivorax pacificus W11 5, a genome-scale metabolic model of Alcanivorax pacificus W11 5. It holds 25 reactions and 20 genes.
The model file names no subsystems; reactions are grouped by the subsystem or pathway that their identifiers have in BiGG, VMH, KEGG or MetaCyc, so a group may be only a fragment of its pathway.

1. Murein D,D-endopeptidase (murein5px4p) (periplasm) (MDDEP3pp)
   H2O + Two disacharide linked murein units, pentapeptide crosslinked tetrapeptide (A2pm->D-ala) (middle of chain) -> Two linked disacharide pentapeptide and tetrapeptide murein units (uncrosslinked, middle of chain)  (periplasm)
   Genes: WP_008738180.1

2. Murein D,D-endopeptidase (murein4px4px4p) (periplasm) (MDDEP4pp)
   H2O + Three disacharide linked murein units (tetrapeptide crosslinked tetrapeptide (A2pm->D-ala) & tetrapeptide corsslinked tetrapeptide (A2pm->D-ala)) (middle of chain) -> Three disacharide linked murein units (tetrapeptide crosslinked tetrapeptide (A2pm->D-ala), one uncrosslinked tetrapaptide) (middle of chain)  (periplasm)
   Genes: WP_008738180.1

3. Murein lytic transglycosylase (murein4px4p4p) (periplasm) (MLTGY4pp)
   Three disacharide linked murein units (tetrapeptide crosslinked tetrapeptide (A2pm->D-ala), one uncrosslinked tetrapaptide) (middle of chain) -> N-Acetyl-D-glucosamine(anhydrous)N-Acetylmuramyl-tetrapeptide + Two disacharide linked murein units, tetrapeptide corsslinked tetrapeptide (A2pm->D-ala) (middle of chain)  (periplasm)
   Genes: WP_008734141.1 or WP_008734947.1 or WP_008735550.1 or WP_035203916.1 or WP_052269247.1

4. GlcNAc-anhMurNAc tetrapeptide transport in via proton symport (periplasm) (AGM4Pt2pp)
   N-Acetyl-D-glucosamine(anhydrous)N-Acetylmuramyl-tetrapeptide [periplasm] + H+ [periplasm] -> N-Acetyl-D-glucosamine(anhydrous)N-Acetylmuramyl-tetrapeptide [cytosol] + H+ [cytosol]
   Genes: WP_008737320.1

5. N-Acetyl-D-glucosamine(anhydrous)N-Acetylmuramyl-tetrapeptide amidase (AGM4PA)
   N-Acetyl-D-glucosamine(anhydrous)N-Acetylmuramyl-tetrapeptide + H2O -> L-alanine-D-glutamate-meso-2,6-diaminoheptanedioate-D-alanine + N-Acetyl-D-glucosamine(anhydrous)N-Acetylmuramic acid  (cytosol)
   Genes: WP_008735995.1 or WP_008737298.1

6. UDP-N-acetylmuramate:L-alanyl-gamma-D-glutamyl-meso-diaminopimelate-D-alanine ligase (UM4PL)
   L-alanine-D-glutamate-meso-2,6-diaminoheptanedioate-D-alanine + ATP + UDP-N-acetylmuramate -> ADP + H+ + Phosphate + UDP-N-acetylmuramoyl-L-alanyl-D-gamma-glutamyl-meso-2,6-diaminopimelate-D-alanine  (cytosol)
   Genes: WP_008734084.1

7. UDP-N-acetylmuramoyl-L-alanyl-D-gamma-glutamyl-meso-2,6-diaminopimelate-D-alanine L,D-carboxypeptidase (UM4PCP)
   H2O + UDP-N-acetylmuramoyl-L-alanyl-D-gamma-glutamyl-meso-2,6-diaminopimelate-D-alanine -> D-Alanine + UDP-N-acetylmuramoyl-L-alanyl-D-gamma-glutamyl-meso-2,6-diaminopimelate  (cytosol)

8. N-Acetyl-D-glucosamine(anhydrous)N-Acetylmuramyl beta -1,4-N-acetylglucosaminidase (AGMH)
   N-Acetyl-D-glucosamine(anhydrous)N-Acetylmuramic acid + H2O -> N-Acetyl-D-glucosamine + 1,6-anhydrous-N-Acetylmuramate  (cytosol)
   Genes: WP_008735271.1

9. N-acetylglucosamine kinase (ACGAMK), EC 2.7.1.59
   N-Acetyl-D-glucosamine + ATP -> N-Acetyl-D-glucosamine 6-phosphate + ADP + H+  (cytosol)

10. 1,6-anhydrous-N-Acetylmuramate kinase (ANHMK)
   1,6-anhydrous-N-Acetylmuramate + ATP + H2O -> N-acetylmuramate 6-phosphate + ADP + H+  (cytosol)
   Genes: WP_008739718.1

11. N-Acetyl-D-glucosamine(anhydrous)N-Acetylmuramyl-tetrapeptide beta -1,4-N-acetylglucosaminidase (AGM4PH)
   N-Acetyl-D-glucosamine(anhydrous)N-Acetylmuramyl-tetrapeptide + H2O -> N-Acetyl-D-glucosamine + 1,6-anhydrous-N-Acetylmuramyl-tetrapeptide  (cytosol)
   Genes: WP_008735271.1

12. Anhydrous-N-Acetylmuramyl-tetrapeptide amidase (AM4PA)
   1,6-anhydrous-N-Acetylmuramyl-tetrapeptide + H2O -> L-alanine-D-glutamate-meso-2,6-diaminoheptanedioate-D-alanine + 1,6-anhydrous-N-Acetylmuramate  (cytosol)
   Genes: WP_008735995.1 or WP_008737298.1

13. Murein D,D-endopeptidase (murein4px4p) (periplasm) (MDDEP1pp)
   H2O + Two disacharide linked murein units, tetrapeptide corsslinked tetrapeptide (A2pm->D-ala) (middle of chain) -> Two linked disacharide tetrapeptide murein units (uncrosslinked, middle of chain)  (periplasm)
   Genes: WP_008738180.1

14. Murein lytic transglycosylase (murein4p4p) (periplasm) (MLTGY1pp)
   Two linked disacharide tetrapeptide murein units (uncrosslinked, middle of chain) -> 2 N-Acetyl-D-glucosamine(anhydrous)N-Acetylmuramyl-tetrapeptide  (periplasm)
   Genes: WP_008734141.1 or WP_008734947.1 or WP_008735550.1 or WP_035203916.1 or WP_052269247.1

15. Murein L,D-endopeptidase (murein5px3p) (periplasm) (MLDEP2pp)
   H2O + Two disacharide linked murein units, pentapeptide corsslinked tripeptide (A2pm->A2pm) (middle of chain) -> Two linked disacharide pentapeptide and tripeptide murein units (uncrosslinked, middle of chain)  (periplasm)
   Genes: WP_008735993.1 or WP_008736288.1 or WP_008739164.1 or WP_008739551.1 or WP_008739724.1 or WP_008739840.1 or WP_041025836.1

16. Murein lytic transglycosylase (murein4p3p) (periplasm) (MLTGY2pp)
   Two linked disacharide tetrapeptide and tripeptide murein units (uncrosslinked, middle of chain) -> N-Acetyl-D-glucosamine(anhydrous)N-Acetylmuramyl-tripeptide + N-Acetyl-D-glucosamine(anhydrous)N-Acetylmuramyl-tetrapeptide  (periplasm)
   Genes: WP_008734141.1 or WP_008734947.1 or WP_008735550.1 or WP_035203916.1 or WP_052269247.1

17. N-Acetyl-D-glucosamine(anhydrous)N-Acetylmuramyl-tripeptide amidase (periplasm) (AGM3PApp)
   N-Acetyl-D-glucosamine(anhydrous)N-Acetylmuramyl-tripeptide + H2O -> L-alanine-D-glutamate-meso-2,6-diaminoheptanedioate + N-Acetyl-D-glucosamine(anhydrous)N-Acetylmuramic acid  (periplasm)
   Genes: WP_008733398.1

18. Tripeptide (LalaDgluMdap) transport via ABC system (periplasm) (3PEPTabcpp)
   ATP [cytosol] + H2O [cytosol] + L-alanine-D-glutamate-meso-2,6-diaminoheptanedioate [periplasm] -> L-alanine-D-glutamate-meso-2,6-diaminoheptanedioate [cytosol] + ADP [cytosol] + H+ [cytosol] + Phosphate [cytosol]

19. UDP-N-acetylmuramate:L-alanyl-gamma-D-glutamyl-meso-diaminopimelate ligase (UM3PL)
   L-alanine-D-glutamate-meso-2,6-diaminoheptanedioate + ATP + UDP-N-acetylmuramate -> ADP + H+ + Phosphate + UDP-N-acetylmuramoyl-L-alanyl-D-gamma-glutamyl-meso-2,6-diaminopimelate  (cytosol)
   Genes: WP_008734084.1

20. GlcNAc-anhMurNAc transport in via proton symport (periplasm) (AGMt2pp)
   N-Acetyl-D-glucosamine(anhydrous)N-Acetylmuramic acid [periplasm] + H+ [periplasm] -> N-Acetyl-D-glucosamine(anhydrous)N-Acetylmuramic acid [cytosol] + H+ [cytosol]
   Genes: WP_008737320.1

21. GlcNAc-anhMurNAc tripeptide transport in via proton symport (periplasm) (AGM3Pt2pp)
   N-Acetyl-D-glucosamine(anhydrous)N-Acetylmuramyl-tripeptide [periplasm] + H+ [periplasm] -> N-Acetyl-D-glucosamine(anhydrous)N-Acetylmuramyl-tripeptide [cytosol] + H+ [cytosol]
   Genes: WP_008737320.1

22. N-Acetyl-D-glucosamine(anhydrous)N-Acetylmuramyl-tripeptide amidase (AGM3PA)
   N-Acetyl-D-glucosamine(anhydrous)N-Acetylmuramyl-tripeptide + H2O -> L-alanine-D-glutamate-meso-2,6-diaminoheptanedioate + N-Acetyl-D-glucosamine(anhydrous)N-Acetylmuramic acid  (cytosol)
   Genes: WP_008735995.1 or WP_008737298.1

23. N-Acetyl-D-glucosamine(anhydrous)N-Acetylmuramyl-tripeptide beta -1,4-N-acetylglucosaminidase (AGM3PH)
   N-Acetyl-D-glucosamine(anhydrous)N-Acetylmuramyl-tripeptide + H2O -> N-Acetyl-D-glucosamine + 1,6-anhydrous-N-Acetylmuramyl-tripeptide  (cytosol)
   Genes: WP_008735271.1

24. Anhydrous-N-Acetylmuramyl-tripeptide amidase (AM3PA)
   1,6-anhydrous-N-Acetylmuramyl-tripeptide + H2O -> L-alanine-D-glutamate-meso-2,6-diaminoheptanedioate + 1,6-anhydrous-N-Acetylmuramate  (cytosol)
   Genes: WP_008735995.1 or WP_008737298.1

25. Murein lytic transglycosylase (murein3p3p) (periplasm) (MLTGY3pp)
   Two linked disacharide tripeptide murein units (uncrosslinked, middle of chain) -> 2 N-Acetyl-D-glucosamine(anhydrous)N-Acetylmuramyl-tripeptide  (periplasm)
   Genes: WP_008734141.1 or WP_008734947.1 or WP_008735550.1 or WP_035203916.1 or WP_052269247.1